Target: Chaf1a
Organism: Mus musculus (translated from human by orthology)
Identifier: Q9QWF0
Protein name: Chromatin assembly factor 1 subunit A

Regulation collected from pathway and interaction resources:
Pcna (DNA sliding clamp PCNA) acts on Chaf1a [BioGRID, HINT, HPRD, IntAct, SPIKE; PMID 10648606, 19822659, 15805117, 16826239, 21209461, 26496610, 17145710]
Atm (Serine-protein kinase ATM) acts on Chaf1a [SPIKE; PMID 17525332]
Blm (RecQ-like DNA helicase BLM) activates (majority of sources) or inhibits Chaf1a [HPRD, Lit-BM-17, SPIKE, Wang; PMID 15143166]
Trim28 (Transcription intermediary factor 1-beta) acts on Chaf1a [HPRD, PhosphoPoint; PMID 10938122]
Signalling regulators without a cited paper, each inhibits Chaf1a: Btg1, Btg2 [Wang]
Binding partners, no direction known: Asf1a [HINT, HPRD, SPIKE; PMID 11897662, 19498464]; Asf1b [HINT, HPRD, IntAct, SPIKE; PMID 11897662, 17353931, 19498464, 33961781, 21179005, 17145710]; Cbx1 [HINT, HPRD, SPIKE; PMID 19880879, 35271311, 10549285]; Cbx5 [HINT, HPRD, IntAct, SPIKE; PMID 10938122, 19498464, 19880879, 20562864, 21209461, 10549285]; Cdk2 [HPRD, SPIKE; PMID 16826239]; Chaf1a [BioGRID, HINT, HPRD, Lit-BM-17; PMID 11296234, 16826239, 37616371]; Chaf1b [BioGRID, HINT, HPRD, IntAct, Wang; PMID 9614144, 19498464, 33961781, 37616371]; Dbf4 [HPRD, SPIKE; PMID 16826239]; Fyn [DOMINO, SPIKE; PMID 17474147]; Gm49325 [HINT, Lit-BM-17; PMID 19919826, 32786267]; H3-3a; H3-3b [HINT, IntAct; PMID 23075851, 33961781]; H3c1; H3c8; H3c10; H3c11 [BioGRID, HINT, HPRD; PMID 22228774, 17081972, 19410545, 19498464, 26167883, 29568061, 37616371, 15664198]; H3c2; H3c3; H3c4; H3c6; H3c7; H3c13; H3c14; H3c15 [BioGRID, HINT, HPRD; PMID 22228774, 17081972, 19410545, 19498464, 26167883, 29568061, 37616371, 15664198]; Mbd1 [HINT, HPRD, Lit-BM-17, SPIKE; PMID 12697822, 15327775, 17066076, 16713569]; Nck1 [DOMINO, SPIKE; PMID 17474147]; Pik3r1 [DOMINO, HINT, Lit-BM-17, SPIKE; PMID 17474147, 26496610]; Plcg1 [DOMINO, InnateDB, SPIKE; PMID 17474147]; Sumo2 [HINT, Lit-BM-17; PMID 19919826, 32786267]; Sumo3 [HINT, Lit-BM-17; PMID 19919826, 32786267]; Ywhae [HINT, IntAct, SPIKE; PMID 35271311, 20936779]; Ywhag [SPIKE; PMID 20936779]; Ywhaz [HINT, Lit-BM-17, SPIKE; PMID 35271311, 20936779, 21209461]